phaeogem Pylaiella littoralis: L-tyrosine biosynthesis II
Organism: Pylaiella littoralis
4 reactions and 3 genes.

1. Chorismate pyruvatemutase (CHORISMATEMUT-RXN)
   chorismate <=> prephenate  (cytosol)
   Genes: P_littoralis_Contig211_17_1

2. L-Aspartate:2-oxoglutarate aminotransferase (PREPHENATE-ASP-TRANSAMINE-RXN)
   L-arogenate + oxaloacetate <=> prephenate + L-aspartate  (cytosol)
   Genes: P_littoralis_Contig239_5_1

3. L-arogenate:2-oxoglutarate aminotransferase (PREPHENATE-TRANSAMINE-RXN)
   L-arogenate + 2-oxoglutarate <=> prephenate + L-glutamate  (cytosol)
   Genes: P_littoralis_Contig239_5_1

4. L-arogenate:NAD+ oxidoreductase (RXN-5682)
   L-arogenate + NADP+ => L-tyrosine + CO2 + NADPH  (cytosol)
   Genes: P_littoralis_Contig286_56_1